# Cell cycle organisation > DNA replication > preinitiation > origin recognition complex > component ORC1

Organism: Panicum hallii
Source: MapMan bin assignment (PLAZA 5.0)

Genes assigned to this bin (1):
- Pahal.4G299200

Identifier: 13.2.1.1.1
Parent bin: Cell cycle organisation > DNA replication > preinitiation > origin recognition complex
